XMP biosynthesis via de novo pathway in Clytia hemisphaerica

Class: Purine metabolism. Proteins placed by automatic annotation (unreviewed entries).

Sub-pathway: XMP from IMP
Step 1 of 1: IMP dehydrogenase (EC 1.1.1.205). Genes: CLYHEMG010948 (A0A7M5VDG4)
  IMP + NAD(+) + H2O = XMP + NADH + H(+) [RHEA:11708]
